Glycine biosynthesis in Halostagnicola larsenii XH-48

Class: Amino-acid biosynthesis. Proteins placed by automatic annotation (unreviewed entries).

Sub-pathway: glycine from L-serine
Step 1 of 1: glycine hydroxymethyltransferase (EC 2.1.2.1). Genes: glyA (HALLA_10975, W0JKQ7)
  (6R)-5,10-methylene-5,6,7,8-tetrahydrofolate + glycine + H2O = (6S)-5,6,7,8-tetrahydrofolate + L-serine [RHEA:15481]
